# Circadian rhythm - Bos mutus (wild yak)
KEGG pathway bom04710
Organism: Bos mutus (wild yak) (Eukaryotes > Animals > Mammals > Artiodactyla)
The steps and any description are KEGG's general ones. This genome's genes are matched to them by orthology.
Class: Organismal Systems > Environmental adaptation

Circadian rhythm is an internal biological clock, which enables to sustain an approximately 24-hour rhythm in the absence of environmental cues. In mammals, the circadian clock mechanism consists of cell-autonomous transcription-translation feedback loops that drive rhythmic, 24-hour expression patterns of core clock components. The first negative feedback loop is a rhythmic transcription of period genes (PER1, PER2, and PER3) and chryptochrome genes (CRY1 and CRY2). PER and CRY proteins form a heterodimer, which acts on the CLOCK/BMAL1 heterodimer to repress its own transcription. PER and CRY proteins are phosphorylated by casein kinase epsilon (CKIepsilon), which leads to degradation and restarting of the cycle. The second loop is a positive feedback loop driven by the CLOCK/BMAL1 heterodimer, which initiates transcription of target genes containing E-box cis-regulatory enhancer sequences.

Interactions and regulation (reference wiring, genes placed by orthology):
  Key: -> activation, -| inhibition, => induced expression, =| repressed expression, --- binding, -+- dissociation, ..> indirect effect, -/- lost interaction, ... state change.
  RORA/RORB/RORC is linked to NFIL3, BMAL1 and CRY2/CRY1 (relation type not given)
  CREB1 is linked to PER1/PER2/PER3 (relation type not given)
  NR1D1/NR1D2 is linked to NFIL3, BMAL1 and CRY2/CRY1 (relation type not given)
  NFIL3 is linked to RORA/RORB/RORC, NR1D1/NR1D2 and PER1/PER2/PER3 (relation type not given)
  BHLHE40/BHLHE41 is linked to BMAL1 (relation type not given)
  The complex of CRY2/CRY1 + PER2 + CSNK1D/CSNK1E is linked to the complex of BMAL1 + CLOCK/NPAS2 (relation type not given)
  The complex of BMAL1 + CLOCK/NPAS2 is linked to CRY2/CRY1, PER1/PER2/PER3, BHLHE40/BHLHE41 and NR1D1/NR1D2 (relation type not given)
  CSNK1D/CSNK1E is linked to PER1/PER2/PER3 (relation type not given)
  The complex of RBX1/CUL1/SKP1 + FBXW11/BTRC is linked to PER1/PER2/PER3 (relation type not given)
  The complex of RBX1/CUL1/SKP1 + FBXL21 is linked to CRY2/CRY1 (relation type not given)
  FBXL21 is linked to FBXL3 (relation type not given)
  The complex of RBX1/CUL1/SKP1 + FBXL3 is linked to CRY2/CRY1 (relation type not given)
  PRKAA1 group (PRKAA1, PRKAA2, PRKAB2, PRKAB1, PRKAG1, PRKAG3, PRKAG2) is linked to CRY2/CRY1 (relation type not given)

Genes:
  CLOCK (102284331): clock circadian regulator [K02223; EC 2.3.1.48]
  CRY2 (102269783): cryptochrome [K02295]
  CRY1 (102285243): cryptochrome [K02295]
  BMAL1 (102265082): aryl hydrocarbon receptor nuclear translocator-like protein 1 [K02296]
  PER2 (102272325): period circadian protein 2 [K02633]
  SKP1 (102266347): S-phase kinase-associated protein 1 [K03094]
  CUL1 (102277514): cullin-1 [K03347]
  FBXW11 (102273208): F-box and WD repeat domain containing 11 [K03362]
  BTRC (102280912): beta-transducin repeat containing E3 ubiquitin protein ligase [K03362]
  NR1D1 (102283025): nuclear receptor subfamily 1 group D member 1 [K03728]
  BHLHE40 (102269366): class B basic helix-loop-helix protein 2 [K03729]
  BHLHE41 (102273446): class B basic helix-loop-helix protein 3 [K03730]
  RBX1 (102272719): E3 ubiquitin-protein ligase RBX1 isoform X3 [K03868; EC 2.3.2.32]
  CREB1 (102281756): cyclic AMP-responsive element-binding protein 1 isoform X1 [K05870]
  PRKAA1 (102265959): 5'-AMP-activated protein kinase catalytic subunit alpha-1 isoform X1 [K07198; EC 2.7.11.31]
  PRKAA2 (102270414): 5'-AMP-activated protein kinase catalytic subunit alpha-2 [K07198; EC 2.7.11.31]
  PRKAB2 (102275377): 5'-AMP-activated protein kinase subunit beta-2 [K07199]
  PRKAB1 (102278235): 5'-AMP-activated protein kinase subunit beta-1 [K07199]
  PRKAG1 (102268424): 5'-AMP-activated protein kinase subunit gamma-1 [K07200]
  PRKAG3 (102276048): 5'-AMP-activated protein kinase subunit gamma-3 isoform X5 [K07200]
  PRKAG2 (102277941): 5'-AMP-activated protein kinase subunit gamma-2 isoform X1 [K07200]
  NR1D2 (102278059): nuclear receptor subfamily 1 group D member 2 [K08531]
  RORA (102265071): RAR-related orphan receptor alpha [K08532]
  RORB (102280910): RAR-related orphan receptor beta [K08533]
  RORC (102278518): RAR-related orphan receptor gamma [K08534]
  CSNK1D (102277522): casein kinase 1 delta [K08959; EC 2.7.11.1]
  CSNK1E (102286770): casein kinase I isoform epsilon [K08960; EC 2.7.11.1]
  NPAS2 (102280226): neuronal PAS domain-containing protein 2 [K09026]
  NFIL3 (102270727): nuclear factor, interleukin 3 regulated [K09059]
  FBXL3 (102265302): F-box and leucine-rich repeat protein 3 [K10269]
  FBXL21 (102284859): F-box and leucine-rich repeat protein 21 [K10287]
  PER1 (102276742): period circadian protein 1 [K21944]
  PER3 (102273031): period circadian protein 3 [K21945]
